Oxidoreductases: acting on the CH-OH group of donors (EC 1.1) in the metabolic network rhea_MAIZE of Zea mays (Maize)

- (S)-2-hydroxy-acid oxidase: glycolate + O2 <=> glyoxylate + H2O2 [generic compartment 1]. Genes: LOC100279535. EC 1.1.3.15
- homoserine dehydrogenase: NADP(+) + L-homoserine <=> NADPH + H(+) + L-aspartate 4-semialdehyde [generic compartment 1]. Genes: AKHSDH1 or LOC542708. EC 1.1.1.3
- homoserine dehydrogenase: NADH + H(+) + L-aspartate 4-semialdehyde <=> NAD(+) + L-homoserine [generic compartment 1]. Genes: AKHSDH1 or LOC542708. EC 1.1.1.3
- L-lactate dehydrogenase: NADH + H(+) + pyruvate <=> NAD(+) + (S)-lactate [generic compartment 1]. Genes: LDH_MAIZE. EC 1.1.1.27
- malate dehydrogenase (oxaloacetate-decarboxylating) (NADP(+)): CO2 + pyruvate <=> H(+) + oxaloacetate [generic compartment 1]. Genes: LOC542233. EC 1.1.1.40
- cinnamyl-alcohol dehydrogenase: NADP(+) + (E)-coniferol <=> NADPH + H(+) + (E)-coniferaldehyde [generic compartment 1]. Genes: LOC542663. EC 1.1.1.195
- flavanone 4-reductase: NADP(+) + (2S)-flavan-4-ol <=> NADPH + H(+) + (2S)-flavanone [generic compartment 1]. Genes: A1. EC 1.1.1.234
- alcohol dehydrogenase: NADP(+) + S-(hydroxymethyl)glutathione <=> NADPH + H(+) + S-formylglutathione [generic compartment 1]. Genes: LOC542459. EC 1.1.1.1, 1.1.1.284
- 3''-deamino-3''-oxonicotianamine reductase: NADH + 3''-deamino-3''-oxonicotianamine + H(+) <=> NAD(+) + 2'-deoxymugineate [generic compartment 1]. Genes: LOC778439. EC 1.1.1.285
- 3''-deamino-3''-oxonicotianamine reductase: 3''-deamino-3''-oxonicotianamine + NADPH + H(+) <=> NADP(+) + 2'-deoxymugineate [generic compartment 1]. Genes: LOC778439. EC 1.1.1.285
- cinnamyl-alcohol dehydrogenase: NADP(+) + (E)-caffeyl alcohol <=> NADPH + H(+) + (E)-caffeyl aldehyde [generic compartment 1]. Genes: LOC542663. EC 1.1.1.195
- hydroxymethylglutaryl-CoA reductase (NADPH): (3S)-3-hydroxy-3-methylglutaryl-CoA + 2 NADPH + 2 H(+) <=> CoA + (R)-mevalonate + 2 NADP(+) [generic compartment 1]. Genes: LOC100280335. EC 1.1.1.34
- S-(hydroxymethyl)glutathione dehydrogenase: NADH + H(+) + S-formylglutathione <=> NAD(+) + S-(hydroxymethyl)glutathione [generic compartment 1]. Genes: LOC542459. EC 1.1.1.284, 1.1.1.1
- alcohol dehydrogenase: NADH + an aldehyde <=> NAD(+) + a primary alcohol [generic compartment 1]. Genes: LOC542363 or LOC542364 or LOC542459. EC 1.1.1.1
- alcohol dehydrogenase: a secondary alcohol + NAD(+) <=> NADH + a ketone [generic compartment 1]. Genes: LOC542363 or LOC542364 or LOC542459. EC 1.1.1.1
- dihydroflavanol 4-reductase: NADP(+) + a (2R,3S,4S)-leucoanthocyanidin <=> NADPH + a (2R,3R)-dihydroflavonol [generic compartment 1]. Genes: A1. EC 1.1.1.219
- (S)-malate dehydrogenase (NAD(+), oxaloacetate-forming): NADH + H(+) + oxaloacetate <=> (S)-malate + NAD(+) [generic compartment 1]. Genes: LOC542598. EC 1.1.1.37
- malate dehydrogenase (oxaloacetate-decarboxylating) (NADP(+)): (S)-malate + NADP(+) <=> NADPH + CO2 + pyruvate [generic compartment 1]. Genes: LOC542233. EC 1.1.1.40
- malate dehydrogenase (NADP(+)): (S)-malate + NADP(+) <=> NADPH + H(+) + oxaloacetate [generic compartment 1]. Genes: MDHP_MAIZE. EC 1.1.1.82
- cinnamyl-alcohol dehydrogenase: (E)-cinnamaldehyde + NADPH + H(+) <=> NADP(+) + (E)-cinnamyl alcohol [generic compartment 1]. Genes: LOC542663. EC 1.1.1.195
- cinnamyl-alcohol dehydrogenase: NADP(+) + (E)-sinapyl alcohol <=> NADPH + H(+) + (E)-sinapaldehyde [generic compartment 1]. Genes: LOC542663. EC 1.1.1.195
- cinnamyl-alcohol dehydrogenase: NADP(+) + (E)-4-coumaroyl alcohol <=> NADPH + H(+) + (E)-4-coumaraldehyde [generic compartment 1]. Genes: LOC542663. EC 1.1.1.195
- glucose-6-phosphate dehydrogenase (NADP(+)): 6-phospho-D-glucono-1,5-lactone + NADPH + H(+) <=> D-glucose 6-phosphate + NADP(+) [generic compartment 1]. Genes: G6PD_MAIZE. EC 1.1.1.49
- 5-amino-6-(5-phosphoribosylamino)uracil reductase: 5-amino-6-(5-phospho-D-ribitylamino)uracil + NADP(+) <=> 5-amino-6-(5-phospho-D-ribosylamino)uracil + NADPH + H(+) [generic compartment 1]. Genes: LOC101202729. EC 1.1.1.193
